L-tryptophan biosynthesis in Peribacillus glennii

Class: Amino-acid biosynthesis. Proteins placed by automatic annotation (unreviewed entries).

Sub-pathway: L-tryptophan from chorismate
Step 1 of 5: anthranilate synthase (EC 4.1.3.27). Genes: trpE (D0466_11850, A0A372LCE0)
  chorismate + L-glutamine = anthranilate + pyruvate + L-glutamate + H(+) [RHEA:21732]
Step 2 of 5: anthranilate phosphoribosyltransferase (EC 2.4.2.18). Genes: trpD (D0466_11840, A0A372LC07)
  N-(5-phospho-beta-D-ribosyl)anthranilate + diphosphate = 5-phospho-alpha-D-ribose 1-diphosphate + anthranilate [RHEA:11768]
Step 3 of 5: phosphoribosylanthranilate isomerase (EC 5.3.1.24). Genes: trpF (D0466_11830, A0A372LBY3)
  N-(5-phospho-beta-D-ribosyl)anthranilate = 1-(2-carboxyphenylamino)-1-deoxy-D-ribulose 5-phosphate [RHEA:21540]
Step 4 of 5: indole-3-glycerol-phosphate synthase (EC 4.1.1.48). Genes: trpC (D0466_11835, A0A372LCW1)
  1-(2-carboxyphenylamino)-1-deoxy-D-ribulose 5-phosphate + H(+) = (1S,2R)-1-C-(indol-3-yl)glycerol 3-phosphate + CO2 + H2O [RHEA:23476]
Step 5 of 5: tryptophan synthase (EC 4.2.1.20). Genes: trpB (D0466_11825, A0A372LC50), trpA (D0466_11820, A0A372LCK5), trpB (D0466_10360, A0A372LDX0)
  (1S,2R)-1-C-(indol-3-yl)glycerol 3-phosphate + L-serine = D-glyceraldehyde 3-phosphate + L-tryptophan + H2O [RHEA:10532]
